RNA biosynthesis > organelle machinery > transcriptional regulation > transcription factor (mTERF)
Oryza sativa Kitaake, MapMan bin assignment (PLAZA 5.0)

Identifier: 15.6.2.2
Parent bin: RNA biosynthesis > organelle machinery > transcriptional regulation

Genes assigned to this bin (34):
OsKitaake06g086100, OsKitaake06g085900, OsKitaake05g155800, OsKitaake03g407200, OsKitaake06g086500, OsKitaake04g278900, OsKitaake05g155900, OsKitaake07g111800, OsKitaake03g365200, OsKitaake06g086600, OsKitaake01g171800, OsKitaake11g066900, OsKitaake09g197800, OsKitaake02g334800, OsKitaake11g067000, OsKitaake07g206900, OsKitaake11g089700, OsKitaake05g155600, OsKitaake06g085800, OsKitaake08g212000, OsKitaake06g086000, OsKitaake05g161300, OsKitaake07g118300, OsKitaake08g214000, OsKitaake02g358500,
OsKitaake03g185400, OsKitaake06g085700, OsKitaake02g219701, OsKitaake12g132800, OsKitaake06g086300, OsKitaake02g334700, OsKitaake07g025600, OsKitaake02g236600, OsKitaake11g067200
